L-threonine biosynthesis in Xenorhabdus miraniensis

Class: Amino-acid biosynthesis. Proteins placed by automatic annotation (unreviewed entries).

Sub-pathway: L-threonine from L-aspartate
Step 1 of 5: aspartate kinase (EC 2.7.2.4). Genes: Xmir_01828 (A0A2D0JRU6)
  L-aspartate + ATP = 4-phospho-L-aspartate + ADP [RHEA:23776]
Step 1 of 5: aspartate kinase (EC 2.7.2.4); homoserine dehydrogenase (EC 1.1.1.3). Genes: Xmir_03465 (A0A2D0JLR4), Xmir_03139 (A0A2D0JMS0)
  L-aspartate + ATP = 4-phospho-L-aspartate + ADP [RHEA:23776]
  L-homoserine + NAD(+) = L-aspartate 4-semialdehyde + NADH + H(+) [RHEA:15757]
  L-homoserine + NADP(+) = L-aspartate 4-semialdehyde + NADPH + H(+) [RHEA:15761]
Step 2 of 5: aspartate-semialdehyde dehydrogenase (EC 1.2.1.11). Genes: asd (Xmir_00637, A0A2D0JVW1)
  L-aspartate 4-semialdehyde + phosphate + NADP(+) = 4-phospho-L-aspartate + NADPH + H(+) [RHEA:24284]
Step 4 of 5: homoserine kinase (EC 2.7.1.39). Genes: thrB (Xmir_03138, A0A2D0JMQ0)
  L-homoserine + ATP = O-phospho-L-homoserine + ADP + H(+) [RHEA:13985]
Step 5 of 5: threonine synthase (EC 4.2.3.1). Genes: Xmir_03137 (A0A2D0JMR3)
  O-phospho-L-homoserine + H2O = L-threonine + phosphate [RHEA:10840]
